Glycolysis / Gluconeogenesis - Enterobacter cancerogenus
KEGG pathway ecan00010
Organism: Enterobacter cancerogenus (Prokaryotes > Bacteria > Enterobacteria > Enterobacter)
The steps and any description are KEGG's general ones. This genome's genes are matched to them by orthology.
Class: Metabolism > Carbohydrate metabolism

Glycolysis is the process of converting glucose into pyruvate and generating small amounts of ATP (energy) and NADH (reducing power). It is a central pathway that produces important precursor metabolites: six-carbon compounds of glucose-6P and fructose-6P and three-carbon compounds of glycerone-P, glyceraldehyde-3P, glycerate-3P, phosphoenolpyruvate, and pyruvate. Acetyl-CoA, another important precursor metabolite, is produced by oxidative decarboxylation of pyruvate. When the enzyme genes of this pathway are examined in completely sequenced genomes, the reaction steps of three-carbon compounds from glycerone-P to pyruvate form a conserved core module, which is found in almost all organisms and which sometimes contains operon structures in bacterial genomes. Gluconeogenesis is a synthesis pathway of glucose from noncarbohydrate precursors. It is essentially a reversal of glycolysis with minor variations of alternative paths.

Glycolysis (Embden-Meyerhof pathway), glucose => pyruvate (module M00001, complete in this genome):
1) alpha-D-Glucose => alpha-D-Glucose 6-phosphate. ATP + alpha-D-Glucose <=> ADP + alpha-D-Glucose 6-phosphate (R01786, EC 2.7.1.2). Catalysed by glucokinase: CWI88_06430.
2) alpha-D-Glucose 6-phosphate <=> D-Fructose 6-phosphate (R13199, EC 5.3.1.9). Catalysed by glucose-6-phosphate isomerase: CWI88_01360; glucose-6-phosphate isomerase, archaeal: CWI88_05385, CWI88_18800, CWI88_18805.
3) D-Fructose 6-phosphate => D-Fructose 1,6-bisphosphate. ATP + D-Fructose 6-phosphate <=> ADP + D-Fructose 1,6-bisphosphate (R00756, EC 2.7.1.11). Catalysed by 6-phosphofructokinase 1: pfkA (CWI88_22285); 6-phosphofructokinase 2: CWI88_13295.
4) D-Fructose 1,6-bisphosphate <=> Glycerone phosphate + D-Glyceraldehyde 3-phosphate (R01068, EC 4.1.2.13). Catalysed by fructose-bisphosphate aldolase, class II: CWI88_03980; fructose-bisphosphate aldolase, class I: CWI88_07650.
5) Glycerone phosphate <=> D-Glyceraldehyde 3-phosphate. D-Glyceraldehyde 3-phosphate <=> Glycerone phosphate (R01015, EC 5.3.1.1). Catalysed by triosephosphate isomerase (TIM): CWI88_22260.
6) D-Glyceraldehyde 3-phosphate <=> 3-Phospho-D-glyceroyl phosphate. D-Glyceraldehyde 3-phosphate + Orthophosphate + NAD+ <=> 3-Phospho-D-glyceroyl phosphate + NADH + H+ (R01061, EC 1.2.1.12). Catalysed by glyceraldehyde 3-phosphate dehydrogenase (phosphorylating): gap (CWI88_11970), CWI88_13520.
7) 3-Phospho-D-glyceroyl phosphate <=> 3-Phospho-D-glycerate. ATP + 3-Phospho-D-glycerate <=> ADP + 3-Phospho-D-glyceroyl phosphate (R01512, EC 2.7.2.3). Catalysed by phosphoglycerate kinase: CWI88_03975.
8) 3-Phospho-D-glycerate <=> 2-Phospho-D-glycerate. 2-Phospho-D-glycerate <=> 3-Phospho-D-glycerate (R01518, EC 5.4.2.11, 5.4.2.12). Catalysed by 2,3-bisphosphoglycerate-dependent phosphoglycerate mutase: CWI88_15680; 2,3-bisphosphoglycerate-independent phosphoglycerate mutase: CWI88_00745; 2,3-bisphosphoglycerate-dependent phosphoglycerate mutase: CWI88_18970.
9) 2-Phospho-D-glycerate <=> Phosphoenolpyruvate. 2-Phospho-D-glycerate <=> Phosphoenolpyruvate + H2O (R00658, EC 4.2.1.11). Catalysed by enolase 1/2/3: CWI88_04590.
10) Phosphoenolpyruvate => Pyruvate. ATP + Pyruvate <=> ADP + Phosphoenolpyruvate (R00200, EC 2.7.1.40). Catalysed by pyruvate kinase: pyk (CWI88_09120), CWI88_13010.

Gluconeogenesis, oxaloacetate => fructose-6P (module M00003, complete in this genome):
1) Oxaloacetate => Phosphoenolpyruvate. ATP + Oxaloacetate <=> ADP + Phosphoenolpyruvate + CO2 (R00341, EC 4.1.1.49). Catalysed by phosphoenolpyruvate carboxykinase (ATP): pckA (CWI88_21010).
2) Phosphoenolpyruvate <=> 2-Phospho-D-glycerate. Reaction R00658 (CWI88_04590), as in step 9 of module M00001.
3) 2-Phospho-D-glycerate <=> 3-Phospho-D-glycerate. Reaction R01518 (CWI88_15680, CWI88_00745, CWI88_18970), as in step 8 of module M00001.
4) 3-Phospho-D-glycerate <=> 3-Phospho-D-glyceroyl phosphate. Reaction R01512 (CWI88_03975), as in step 7 of module M00001.
5) 3-Phospho-D-glyceroyl phosphate <=> D-Glyceraldehyde 3-phosphate. Reaction R01061 (gap, CWI88_13520), as in step 6 of module M00001.
6) D-Glyceraldehyde 3-phosphate <=> Glycerone phosphate. Reaction R01015 (CWI88_22260), as in step 5 of module M00001.
7) Glycerone phosphate + D-Glyceraldehyde 3-phosphate <=> D-Fructose 1,6-bisphosphate. Reaction R01068 (CWI88_03980, CWI88_07650), as in step 4 of module M00001.
8) D-Fructose 1,6-bisphosphate => D-Fructose 6-phosphate. D-Fructose 1,6-bisphosphate + H2O <=> D-Fructose 6-phosphate + Orthophosphate (R00762, EC 3.1.3.11). Catalysed by fructose-1,6-bisphosphatase II: glpX (CWI88_03955), glpX (CWI88_22240); fructose-1,6-bisphosphatase I: CWI88_19825.

Pyruvate oxidation, pyruvate => acetyl-CoA (module M00307, complete in this genome):
1) Pyruvate + Thiamin diphosphate => 2-(alpha-Hydroxyethyl)thiamine diphosphate. Pyruvate + Thiamin diphosphate <=> 2-(alpha-Hydroxyethyl)thiamine diphosphate + CO2 (R00014, EC 1.2.4.1). Catalysed by pyruvate dehydrogenase E1 component: aceE (CWI88_18390).
2) 2-(alpha-Hydroxyethyl)thiamine diphosphate + Enzyme N6-(lipoyl)lysine <=> [Dihydrolipoyllysine-residue acetyltransferase] S-acetyldihydrolipoyllysine + Thiamin diphosphate (R03270, EC 1.2.4.1). Catalysed by pyruvate dehydrogenase E1 component: aceE.
3) [Dihydrolipoyllysine-residue acetyltransferase] S-acetyldihydrolipoyllysine <=> Acetyl-CoA + Enzyme N6-(dihydrolipoyl)lysine. Acetyl-CoA + Enzyme N6-(dihydrolipoyl)lysine <=> CoA + [Dihydrolipoyllysine-residue acetyltransferase] S-acetyldihydrolipoyllysine (R02569, EC 2.3.1.12). Catalysed by pyruvate dehydrogenase E2 component (dihydrolipoyllysine-residue acetyltransferase): aceF (CWI88_18385).
  Alternative to steps 1-3: Pyruvate => Acetyl-CoA. Pyruvate + CoA + NAD+ <=> Acetyl-CoA + CO2 + NADH + H+ (R00209, EC 1.2.1.104). Catalysed by pyruvate dehydrogenase E1 component: aceE; dihydrolipoyl dehydrogenase: lpdA (CWI88_18380); pyruvate dehydrogenase E2 component (dihydrolipoyllysine-residue acetyltransferase): aceF. Alternatively: 2 Reduced ferredoxin + Acetyl-CoA + CO2 + 2 H+ <=> 2 Oxidized ferredoxin + Pyruvate + CoA (R01196, EC 1.2.7.1). Catalysed by pyruvate-ferredoxin/flavodoxin oxidoreductase: nifJ (CWI88_10945). Alternatively: Pyruvate + CoA + Oxidized flavodoxin <=> Acetyl-CoA + CO2 + Reduced flavodoxin (R10866, EC 1.2.8.1). Catalysed by pyruvate-ferredoxin/flavodoxin oxidoreductase: nifJ.
4) Enzyme N6-(dihydrolipoyl)lysine <=> Enzyme N6-(lipoyl)lysine. Enzyme N6-(dihydrolipoyl)lysine + NAD+ <=> Enzyme N6-(lipoyl)lysine + NADH + H+ (R07618, EC 1.8.1.4). Catalysed by dihydrolipoyl dehydrogenase: lpdA.

Further reactions:
  alpha-D-Glucose <=> beta-D-Glucose (R01602, EC 5.1.3.3). Catalysed by aldose 1-epimerase: galM (CWI88_15675).
  beta-D-Glucose => beta-D-Glucose 6-phosphate. ATP + beta-D-Glucose <=> ADP + beta-D-Glucose 6-phosphate (R01600, EC 2.7.1.2). Catalysed by glucokinase: CWI88_06430.
  alpha-D-Glucose 6-phosphate <=> beta-D-Glucose 6-phosphate (R02739, EC 5.1.3.15, 5.3.1.9). Catalysed by glucose-6-phosphate 1-epimerase: CWI88_13525; glucose-6-phosphate isomerase: CWI88_01360; glucose-6-phosphate isomerase, archaeal: CWI88_05385, CWI88_18800, CWI88_18805.
  alpha-D-Glucose 6-phosphate <=> beta-D-Fructose 6-phosphate (R02740, EC 5.3.1.9). Catalysed by glucose-6-phosphate isomerase: CWI88_01360; glucose-6-phosphate isomerase, archaeal: CWI88_05385, CWI88_18800, CWI88_18805.
  Pyruvate <=> Phosphoenolpyruvate. ATP + Pyruvate + H2O <=> AMP + Phosphoenolpyruvate + Orthophosphate (R00199, EC 2.7.9.2). Catalysed by pyruvate, water dikinase: CWI88_13160.
  Acetate => Acetyl-CoA. ATP + Acetate + CoA <=> AMP + Diphosphate + Acetyl-CoA (R00235, EC 6.2.1.1). Catalysed by acetyl-CoA synthetase: acs (CWI88_01860).
  Acetaldehyde <=> Acetate. Acetaldehyde + NAD+ + H2O <=> Acetate + NADH + H+ (R00710, EC 1.2.1.3). Catalysed by aldehyde dehydrogenase (NAD+): CWI88_19370.
  Acetaldehyde <=> Acetate. Acetaldehyde + NADP+ + H2O <=> Acetate + NADPH + H+ (R00711, EC 1.2.1.-). Catalysed by aldehyde dehydrogenase: CWI88_00845.
  Ethanol <=> Acetaldehyde. Ethanol + NADP+ <=> Acetaldehyde + NADPH + H+ (R00746, EC 1.1.1.2). Catalysed by alcohol/geraniol dehydrogenase (NADP+): CWI88_02355; alcohol dehydrogenase (NADP+): CWI88_10285.
  Ethanol <=> Acetaldehyde. Ethanol + NAD+ <=> Acetaldehyde + NADH + H+ (R00754, EC 1.1.1.1). Catalysed by alcohol dehydrogenase: fucO (CWI88_22375); S-(hydroxymethyl)glutathione dehydrogenase / alcohol dehydrogenase: CWI88_11875; acetaldehyde dehydrogenase / alcohol dehydrogenase: CWI88_09760; alcohol dehydrogenase, propanol-preferring: CWI88_11390.
  D-Glucose 1-phosphate => alpha-D-Glucose. D-Glucose 1-phosphate + H2O <=> alpha-D-Glucose + Orthophosphate (R00947, EC 3.1.3.10). Catalysed by glucose-1-phosphatase: CWI88_14290; glucose-1-phosphatase: CWI88_22475.
  D-Glucose 1-phosphate <=> alpha-D-Glucose 6-phosphate (R00959, EC 5.4.2.2). Catalysed by phosphoglucomutase: CWI88_15955.
  D-Glucose => alpha-D-Glucose 6-phosphate. Protein N(pi)-phospho-L-histidine + D-Glucose <=> Protein histidine + alpha-D-Glucose 6-phosphate (R02738, EC 2.7.1.199). Catalysed by sugar PTS system EIIA component: CWI88_06285; glucose PTS system EIICB or EIICBA component: CWI88_13845; maltose/glucose PTS system EIICB component: CWI88_02745, CWI88_05910, CWI88_12670; glucose PTS system EIICBA or EIICB component: CWI88_05380, CWI88_16880.
  Salicin => Salicin 6-phosphate. Protein N(pi)-phospho-L-histidine + Salicin <=> Protein histidine + Salicin 6-phosphate (R04394, EC 2.7.1.-). Catalysed by beta-glucoside (arbutin/salicin/cellobiose) PTS system EIICB component: CWI88_04845; sugar PTS system EIIA component: CWI88_06285.
  Salicin 6-phosphate => beta-D-Glucose 6-phosphate. Salicin 6-phosphate + H2O <=> Salicyl alcohol + beta-D-Glucose 6-phosphate (R05134, EC 3.2.1.86). Catalysed by 6-phospho-beta-glucosidase: CWI88_13345, CWI88_17395; 6-phospho-beta-glucosidase: CWI88_00225, CWI88_04080, CWI88_04300, CWI88_04840, CWI88_06065, CWI88_07415, CWI88_15280.
  Arbutin => Arbutin 6-phosphate. Protein N(pi)-phospho-L-histidine + Arbutin <=> Protein histidine + Arbutin 6-phosphate (R05132, EC 2.7.1.-). Catalysed by beta-glucoside (arbutin/salicin/cellobiose) PTS system EIICB component: CWI88_04845; sugar PTS system EIIA component: CWI88_06285.
  Arbutin 6-phosphate => beta-D-Glucose 6-phosphate. Arbutin 6-phosphate + H2O <=> Hydroquinone + beta-D-Glucose 6-phosphate (R05133, EC 3.2.1.86). Catalysed by 6-phospho-beta-glucosidase: CWI88_13345, CWI88_17395; 6-phospho-beta-glucosidase: CWI88_00225, CWI88_04080, CWI88_04300, CWI88_04840, CWI88_06065, CWI88_07415, CWI88_15280.

Compounds on the reference map, across all species:
Pyruvate; Acetyl-CoA; D-Glucose; Acetate; Oxaloacetate; Thiamin diphosphate; Phosphoenolpyruvate; Acetaldehyde; D-Fructose 6-phosphate; D-Glucose 1-phosphate; Glycerone phosphate; D-Glyceraldehyde 3-phosphate; (S)-Lactate; 3-Phospho-D-glycerate; beta-D-Glucose; 3-Phospho-D-glyceroyl phosphate; alpha-D-Glucose; D-Fructose 1,6-bisphosphate; Ethanol; 2-Phospho-D-glycerate; alpha-D-Glucose 6-phosphate; 2,3-Bisphospho-D-glycerate; beta-D-Glucose 6-phosphate; Salicin; 2-(alpha-Hydroxyethyl)thiamine diphosphate; Arbutin; Arbutin 6-phosphate; Salicin 6-phosphate; Enzyme N6-(lipoyl)lysine; Enzyme N6-(dihydrolipoyl)lysine; [Dihydrolipoyllysine-residue acetyltransferase] S-acetyldihydrolipoyllysine

Modules complete in this genome:
  Glycolysis, core module involving three-carbon compounds (M00002)
  Gluconeogenesis, oxaloacetate => fructose-6P (M00003)
  Glycolysis (Embden-Meyerhof pathway), glucose => pyruvate (M00001)
  Pyruvate oxidation, pyruvate => acetyl-CoA (M00307)

Related pathways:
  Citrate cycle (TCA cycle); Pentose phosphate pathway; Starch and sucrose metabolism; Pyruvate metabolism; Propanoate metabolism; Carbon fixation by Calvin cycle
